Ubiquinone biosynthesis in Owenweeksia hongkongensis DSM 17368

Genome GCF_000236705.1 (Bacteroidota); 4 of 9 orthologous groups present.

- UbiA, 4-hydroxybenzoate polyprenyltransferase (COG0382; EC 2.5.1.39): OWEHO_RS00915 (WP_014200566.1, 307 aa), OWEHO_RS09190 (WP_014202199.1, 294 aa)
  an all-trans-polyprenyl diphosphate + 4-hydroxybenzoate = a 4-hydroxy-3-(all-trans-polyprenyl)benzoate + diphosphate
- UbiH, 2-polyprenyl-6-methoxyphenol hydroxylase (COG0654; EC 1.14.13.240): OWEHO_RS03150 (WP_014201011.1, 379 aa), OWEHO_RS08910 (WP_014202144.1, 449 aa)
  a 2-(all-trans-polyprenyl)phenol + NADPH + O2 + H(+) = a 3-(all-trans-polyprenyl)benzene-1,2-diol + NADP(+) + H2O
- AarF, Probable protein kinase of UbiI (COG0661): OWEHO_RS10225 (WP_014202396.1, 551 aa)
- UbiG, 2-polyprenyl-6-hydroxyphenol methylase (COG2227; EC 2.1.1.222): OWEHO_RS03335 (WP_014201048.1, 232 aa), OWEHO_RS05650 (WP_014201514.1, 249 aa), OWEHO_RS11575 (WP_014202664.1, 293 aa), OWEHO_RS12215 (WP_014202792.1, 213 aa), OWEHO_RS18040 (WP_014203278.1, 256 aa)
  a 3-(all-trans-polyprenyl)benzene-1,2-diol + S-adenosyl-L-methionine = a 2-methoxy-6-(all-trans-polyprenyl)phenol + S-adenosyl-L-homocysteine + H(+)
Not found in this genome: UbiC (COG3161), UbiD (COG0043), UbiX (COG0163), COQ7 (COG2941), COQ4 (COG5031)
